A KEGG organism pathway
Organism: Dickeya poaceiphila (Prokaryotes > Bacteria > Enterobacteria > Dickeya)
The steps and any description are KEGG's general ones. This genome's genes are matched to them by orthology.

## Reactions
- Urea => Urea-1-carboxylate. ATP + Urea + HCO3- <=> ADP + Orthophosphate + Urea-1-carboxylate (R00774, EC 6.3.4.6). Catalysed by urea/guanidine carboxylase: uca (Dpoa569_003847), Dpoa569_002219.
- Urea-1-carboxylate => CO2. Urea-1-carboxylate + H2O <=> 2 CO2 + 2 Ammonia (R00005, EC 3.5.1.54). Catalysed by allophanate hydrolase: atzF (Dpoa569_003026).
- ATP + Guanidine + HCO3- <=> ADP + Orthophosphate + Carboxyguanidine (R13626, EC 6.3.4.26). Catalysed by urea/guanidine carboxylase: uca, Dpoa569_002219.

Name of this pathway: Atrazine degradation - Dickeya poaceiphila
KEGG pathway dic00791
Class: Metabolism > Xenobiotics biodegradation and metabolism
